AGORA2 Enterococcus faecalis ERR2221346: Plant polysaccharide degradation
Organism: Enterococcus faecalis ERR2221346
3 reactions.

1. Beta-2-1 fructan degradation, extracellular, EC 3.2.1.65
   2 H2O + Kestose (2 fru, 1 glc inulin-type fructo-oligosaccharide) → 2 D-Fructose + D-glucose  (extracellular space)

2. Beta-2-1 fructan degradation, extracellular, EC 3.2.1.65
   4 H2O + Kestopentaose (4 fru, 1 glc inulin-type fructo-oligosaccharide) → 4 D-Fructose + D-glucose  (extracellular space)

3. Beta-2-1 fructan degradation, extracellular, EC 3.2.1.65
   3 H2O + Kestotetraose (3 fru, 1 glc inulin-type fructo-oligosaccharide) → 3 D-Fructose + D-glucose  (extracellular space)